Pathway: Aldosterone-regulated sodium reabsorption - Delphinus delphis (saddleback dolphin)
KEGG pathway ddp04960
Organism: Delphinus delphis (saddleback dolphin) (Eukaryotes > Animals > Mammals > Artiodactyla)
Derived from the reference map by orthology, which does not show that the pathway is active here.
Class: Organismal Systems > Excretory system

[Interactions and regulation (reference wiring, genes placed by orthology)]
* Cortisol activates NR3C2.
* NR3C2 induces expression of SCNN1A/SCNN1B/SCNN1G, SGK1, KRAS, FXYD4 and ATP1A3 group (ATP1A3, ATP1A1, ATP1B2, ATP1B4, ATP1B3, ATP1B1, FXYD2, 132438364 [ATP1A], 132438374 [ATP1A]).
* SGK1 activates KCNJ1.
* SGK1 inhibits NEDD4L by phosphorylation.
* NEDD4L ubiquitinates SCNN1A/SCNN1B/SCNN1G.
* KRAS indirectly activates PIK3R3 group (PIK3R3, PIK3R2, PIK3R1, PIK3CA, PIK3CB, PIK3CD).
* PIK3R3 group activates Phosphatidylinositol-3,4,5-trisphosphate.
* Phosphatidylinositol-3,4,5-trisphosphate activates PDPK1.
* PDPK1 activates SGK1 by phosphorylation.
* Aldosterone activates NR3C2.
* SFN binds NEDD4L.
* INS activates INSR.
* INSR activates IRS1.
* IRS1 activates PIK3R3 group.
* IGF1 activates INSR.

[Genes]
* HSD11B2 (132415898): corticosteroid 11-beta-dehydrogenase isozyme 2 [K00071; EC 1.1.1.-]
* PIK3CA (132424916): (RefSeq) phosphatidylinositol 4,5-bisphosphate 3-kinase catalytic subunit alpha isoform [K00922; EC 2.7.1.153]
* PIK3CB (132425021): (RefSeq) phosphatidylinositol 4,5-bisphosphate 3-kinase catalytic subunit beta isoform [K00922; EC 2.7.1.153]
* PIK3CD (132426919): (RefSeq) phosphatidylinositol 4,5-bisphosphate 3-kinase catalytic subunit delta isoform [K00922; EC 2.7.1.153]
* FXYD2 (132428955): sodium/potassium-transporting ATPase subunit gamma (FXYD domain-containing ion transport regulator 2) [K01538]
* ATP1A3 (132417068): (RefSeq) sodium/potassium-transporting ATPase subunit alpha-3 isoform X1 [K01539; EC 7.2.2.13]
* ATP1A1 (132435705): (RefSeq) sodium/potassium-transporting ATPase subunit alpha-1 [K01539; EC 7.2.2.13]
* 132438364: sodium/potassium-transporting ATPase subunit alpha-2 isoform X1 [K01539; EC 7.2.2.13]
* 132438374: LOW QUALITY PROTEIN: sodium/potassium-transporting ATPase subunit alpha-4-like [K01539; EC 7.2.2.13]
* ATP1B2 (132415077): sodium/potassium-transporting ATPase subunit beta [K01540]
* ATP1B4 (132418559): sodium/potassium-transporting ATPase subunit beta [K01540]
* ATP1B3 (132425033): sodium/potassium-transporting ATPase subunit beta [K01540]
* ATP1B1 (132439375): sodium/potassium-transporting ATPase subunit beta [K01540]
* PIK3R3 (132420358): phosphoinositide-3-kinase regulatory subunit alpha/beta/delta [K02649]
* PIK3R2 (132422912): phosphoinositide-3-kinase regulatory subunit alpha/beta/delta [K02649]
* PIK3R1 (132423528): phosphoinositide-3-kinase regulatory subunit alpha/beta/delta [K02649]
* PRKCA (132414178): (RefSeq) protein kinase C alpha type [K02677; EC 2.7.11.13]
* MAPK1 (132436061): (RefSeq) mitogen-activated protein kinase 1 isoform X1 [K04371; EC 2.7.11.24]
* MAPK3 (132438124): (RefSeq) mitogen-activated protein kinase 3 [K04371; EC 2.7.11.24]
* INS (132430174): insulin [K04526]
* INSR (132422701): (RefSeq) insulin receptor isoform X1 [K04527; EC 2.7.10.1]
* SCNN1A (132433435): amiloride-sensitive sodium channel subunit alpha [K04824]
* SCNN1B (132438074): amiloride-sensitive sodium channel subunit beta [K04825]
* SCNN1G (132438799): amiloride-sensitive sodium channel subunit gamma [K04827]
* KCNJ1 (132428903): potassium inwardly-rectifying channel subfamily J member 1 [K04995]
* IGF1 (132433994): insulin-like growth factor 1 [K05459]
* PDPK1 (132437932): (RefSeq) 3-phosphoinositide-dependent protein kinase 1 isoform X1 [K06276; EC 2.7.11.1]
* SFN (132428775): stratifin [K06644]
* KRAS (132433553): GTPase KRas [K07827]
* NR3C2 (132425810): mineralocorticoid receptor [K08555]
* SGK1 (132436908): (RefSeq) serine/threonine-protein kinase Sgk1 isoform X1 [K13302; EC 2.7.11.1]
* NEDD4L (132436308): (RefSeq) E3 ubiquitin-protein ligase NEDD4-like isoform X1 [K13305; EC 2.3.2.26]
* NHERF2 (132437913): sodium/hydrogen exchange regulatory cofactor NHE-RF2 [K13358]
* FXYD4 (132439470): FXYD domain containing ion transport regulator 4 [K13359]
* IRS1 (132428330): insulin receptor substrate 1 [K16172]
* PRKCB (132438084): (RefSeq) protein kinase C beta type isoform X1 [K19662; EC 2.7.11.13]
* PRKCG (132416660): (RefSeq) protein kinase C gamma type [K19663; EC 2.7.11.13]
